# RNA processing > mRNA silencing > transacting siRNA pathway > ssRNA polymerase (RDR6)

Organism: Gossypium hirsutum
Source: MapMan bin assignment (PLAZA 5.0)

Genes assigned to this bin (2):
- Gohir.D05G056700
- Gohir.A05G054300

Identifier: 16.9.1.1
Parent bin: RNA processing > mRNA silencing > transacting siRNA pathway
